UDP-N-acetyl-alpha-D-glucosamine biosynthesis in Pseudomonas bharatica CSV86

Class: Nucleotide-sugar biosynthesis. Proteins placed by automatic annotation (unreviewed entries).

Sub-pathway: UDP-N-acetyl-alpha-D-glucosamine from N-acetyl-alpha-D-glucosamine 1-phosphate
Step 1 of 1: UDP-N-acetylglucosamine diphosphorylase (EC 2.7.7.23); glucosamine-1-phosphate N-acetyltransferase (EC 2.3.1.157). Genes: glmU (CSV86_025615, L1LXA1)
  N-acetyl-alpha-D-glucosamine 1-phosphate + UTP + H(+) = UDP-N-acetyl-alpha-D-glucosamine + diphosphate [RHEA:13509]
  alpha-D-glucosamine 1-phosphate + acetyl-CoA = N-acetyl-alpha-D-glucosamine 1-phosphate + CoA + H(+) [RHEA:13725]
